Phospholipid metabolism in Candidatus Aquirickettsiella gammari

Class: Lipid metabolism. Proteins placed by automatic annotation (unreviewed entries).

Member: acyl phosphate:glycerol-3-phosphate acyltransferase (EC 2.3.1.275). Genes: plsY (CFE62_005120, A0A370CGY7)
  an acyl phosphate + sn-glycerol 3-phosphate = a 1-acyl-sn-glycero-3-phosphate + phosphate [RHEA:34075]
Member: phosphate acyltransferase (EC 2.3.1.274). Genes: plsX (CFE62_001500, A0A370CJ65)
  a fatty acyl-[ACP] + phosphate = an acyl phosphate + holo-[ACP] [RHEA:42292]
